Organism: Setaria viridis
Source: MapMan bin assignment (PLAZA 5.0)

Component (1):
LOC117863855

MapMan bin: Protein translocation > chloroplast > inner envelope TIC translocation system > AAA-ATPase motor complex > FtsH12-FtsHi subcomplex
Identifier: 23.1.3.4.1
Parent bin: Protein translocation > chloroplast > inner envelope TIC translocation system > AAA-ATPase motor complex
Child terms with annotated genes: Protein translocation > chloroplast > inner envelope TIC translocation system > AAA-ATPase motor complex > FtsH12-FtsHi subcomplex > component FtsHi (1)
